MapMan bin: Cell cycle organisation > cytokinesis > cell-plate formation
Species: Chenopodium quinoa
Database: MapMan bin assignment (PLAZA 5.0)
Identifier: 13.4.2
Parent bin: Cell cycle organisation > cytokinesis
Child terms with annotated genes: Cell cycle organisation > cytokinesis > cell-plate formation > protein kinase (alpha-AURORA/AUR) (2); Cell cycle organisation > cytokinesis > cell-plate formation > alpha-AURORA kinase activator (TPXL2/3) (4); Cell cycle organisation > cytokinesis > cell-plate formation > SNARE cell-plate vesicle fusion complex (14); Cell cycle organisation > cytokinesis > cell-plate formation > cell-plate-SNARE assembly protein (SEC11/KEULE) (5); Cell cycle organisation > cytokinesis > cell-plate formation > cell plate maturation factor (AIR9) (2); Cell cycle organisation > cytokinesis > cell-plate formation > phragmoplastin (DRP1) (8); Cell cycle organisation > cytokinesis > cell-plate formation > phragmoplastin-interacting factor (PHIP1) (3)

Cell cycle organisation > cytokinesis > cell-plate formation > protein kinase (alpha-AURORA/AUR) (2):
- LOC110705515 (serine/threonine-protein kinase Aurora-2)
- LOC110740235 (serine/threonine-protein kinase Aurora-2-like)

Cell cycle organisation > cytokinesis > cell-plate formation > alpha-AURORA kinase activator (TPXL2/3) (4):
- AUR62010541
- AUR62016089
- AUR62017354
- LOC110692425 (protein TPX2-like)

Cell cycle organisation > cytokinesis > cell-plate formation > SNARE cell-plate vesicle fusion complex (14):
AUR62004387 AUR62022594 AUR62025001 AUR62031835 AUR62039615 AUR62040491 LOC110683667 LOC110701162 LOC110717239 LOC110728061 LOC110728084 LOC110730267 LOC110736481 LOC110738881

Cell cycle organisation > cytokinesis > cell-plate formation > cell-plate-SNARE assembly protein (SEC11/KEULE) (5):
AUR62026872, AUR62026873, LOC110683733, LOC110714509, LOC110721429

Cell cycle organisation > cytokinesis > cell-plate formation > cell plate maturation factor (AIR9) (2):
- LOC110733220 (187-kDa microtubule-associated protein AIR9-like)
- AUR62042015

Cell cycle organisation > cytokinesis > cell-plate formation > phragmoplastin (DRP1) (8):
- LOC110714504 (dynamin-related protein 5A-like)
- LOC110720002 (dynamin-related protein 1C)
- LOC110730244 (dynamin-related protein 1E-like)
- LOC110721587 (dynamin-related protein 1E-like)
- LOC110695488 (dynamin-related protein 1C-like)
- LOC110720455 (dynamin-related protein 1E-like)
- AUR62007218
- LOC110725141 (dynamin-related protein 5A)

Cell cycle organisation > cytokinesis > cell-plate formation > phragmoplastin-interacting factor (PHIP1) (3):
- LOC110696641 (nucleolin 2-like)
- AUR62038385
- LOC110735446 (28 kDa ribonucleoprotein, chloroplastic-like)
